One subsystem of AGORA2 Bifidobacterium thermacidophilum subsp thermacidophilum DSM 15837, a genome-scale metabolic model of Bifidobacterium thermacidophilum subsp thermacidophilum DSM 15837, version 2.01: 113 reactions and 13 genes.

reaction | equation | compartment | EC | gene rule | PMID
1,3-propanediol dehydrogenase, reversible | 3-Hydroxypropanal + H+ + NADH <=> Propane-1,3-diol + NAD+ | cytosol | 1.1.1.202 | g.239981.CDS.1376 or g.239981.CDS.1376 | -
myristoyl-1-acylglycerol-3-phosphate O-acyltransferase | 1-tetradecanoyl-sn-glycerol 3-phosphate + Tetradecanoyl-CoA (n-C14:0CoA) => CoA + 1,2-ditetradecanoyl-sn-glycerol 3-phosphate | cytosol | 2.3.1.51 | g.239981.CDS.794 or g.239981.CDS.1081 | -
CDP-diacylglycerol synthetase (n-C14:0) | CTP + H+ + 1,2-ditetradecanoyl-sn-glycerol 3-phosphate => CDP-1,2-ditetradecanoylglycerol + Diphosphate | cytosol | 2.7.7.41 | g.239981.CDS.1669 | -
Phosphatidylglycerol synthase (n-C14:0) | CDP-1,2-ditetradecanoylglycerol + Glycerol 3-phosphate => CMP + H+ + Phosphatidylglycerophosphate (ditetradecanoyl, n-C14:0) | cytosol | 2.7.8.5 | g.239981.CDS.1650 or g.239981.CDS.673 or g.239981.CDS.1765 | -
palmitoyl-1-acylglycerol-3-phosphate O-acyltransferase | 1-hexadecanoyl-sn-glycerol 3-phosphate + Palmitoyl-CoA (n-C16:0CoA) => CoA + 1,2-dihexadecanoyl-sn-glycerol 3-phosphate | cytosol | 2.3.1.51 | g.239981.CDS.794 or g.239981.CDS.1081 | -
CDP-diacylglycerol synthetase (n-C16:0) | CTP + H+ + 1,2-dihexadecanoyl-sn-glycerol 3-phosphate => CDP-1,2-dihexadecanoylglycerol + Diphosphate | cytosol | 2.7.7.41 | g.239981.CDS.1669 | -
Phosphatidylglycerol synthase (n-C16:0) | CDP-1,2-dihexadecanoylglycerol + Glycerol 3-phosphate => CMP + H+ + Phosphatidylglycerophosphate (dihexadecanoyl, n-C16:0) | cytosol | 2.7.8.5 | g.239981.CDS.1765 or g.239981.CDS.673 or g.239981.CDS.1650 | -
anteisopentadecanoyl-1-acylglycerol-3-phosphate O-acyltransferase | 1-anteisopentadecanoyl-sn-glycerol 3-phosphate (12-methyl-tetradecanoyl, anteiso-C15) + fa4coa,Anteiso-C15:0 CoA Anteisopentadecanoyl-CoA => CoA + H+ + 1,2-dianteisopentadecanoyl-sn-glycerol 3-phosphate (12-methyl-tetradecanoyl, anteiso-C15) | cytosol | 2.3.1.51 | g.239981.CDS.794 or g.239981.CDS.1081 | -
anteisopentadecanoyl-phosphatidate cytidylyltransferase | CTP + H+ + 1,2-dianteisopentadecanoyl-sn-glycerol 3-phosphate (12-methyl-tetradecanoyl, anteiso-C15) => CDP-1,2-dianteisopentadecanoylglycerol (12-methyl-tetradecanoyl, anteiso-C15) + Diphosphate | cytosol | 2.7.7.41 | g.239981.CDS.1669 | -
anteisopentadecanoyl-CDPdiacylglycerolsn-glycerol-3-phosphate 3-phosphatidyltransferase | CDP-1,2-dianteisopentadecanoylglycerol (12-methyl-tetradecanoyl, anteiso-C15) + Glycerol 3-phosphate => CMP + H+ + Phosphatidylglycerophosphate (12-methyl-tetradecanoyl, anteiso-C15) | cytosol | 2.7.8.5 | g.239981.CDS.1765 or g.239981.CDS.673 or g.239981.CDS.1650 | -
isotetradecanoyl-1-acylglycerol-3-phosphate O-acyltransferase | 1-isotetradecanoyl-sn-glycerol 3-phosphate (12-methyl-tridecanoyl, iso-C14) + fa1coa,Iso-C14:0 CoA Isotetradecanoyl-CoA => CoA + H+ + 1,2-diisotetradecanoyl-sn-glycerol 3-phosphate (12-methyl-tridecanoyl, iso-C14) | cytosol | 2.3.1.51 | g.239981.CDS.794 or g.239981.CDS.1081 | -
isotetradecanoyl-phosphatidate cytidylyltransferase | CTP + H+ + 1,2-diisotetradecanoyl-sn-glycerol 3-phosphate (12-methyl-tridecanoyl, iso-C14) => CDP-1,2-diisotetradecanoylglycerol (12-methyl-tridecanoyl, iso-C14) + Diphosphate | cytosol | 2.7.7.41 | g.239981.CDS.1669 | -
isotetradecanoyl-CDPdiacylglycerolsn-glycerol-3-phosphate 3-phosphatidyltransferase | CDP-1,2-diisotetradecanoylglycerol (12-methyl-tridecanoyl, iso-C14) + Glycerol 3-phosphate => CMP + H+ + Phosphatidylglycerophosphate (12-methyltridecanoyl, iso-C14) | cytosol | 2.7.8.5 | g.239981.CDS.1765 or g.239981.CDS.673 or g.239981.CDS.1650 | -
isopentadecanoyl-1-acylglycerol-3-phosphate O-acyltransferase | 1-isopentadecanoyl-sn-glycerol 3-phosphate (13-methyl-tetradecanoyl, iso-C15) + fa3coa,Iso-C15:0 CoA Isopentadecanoyl-CoA => CoA + H+ + 1,2-diisopentadecanoyl-sn-glycerol 3-phosphate (13-methyl-tetradecanoyl, iso-C15) | cytosol | 2.3.1.51 | g.239981.CDS.794 or g.239981.CDS.1081 | -
isopentadecanoyl-phosphatidate cytidylyltransferase | CTP + H+ + 1,2-diisopentadecanoyl-sn-glycerol 3-phosphate (13-methyl-tetradecanoyl, iso-C15) => CDP-1,2-diisopentadecanoylglycerol (13-methyl-tetradecanoyl, iso-C15) + Diphosphate | cytosol | 2.7.7.41 | g.239981.CDS.1669 | -
isopentadecanoyl-CDPdiacylglycerolsn-glycerol-3-phosphate 3-phosphatidyltransferase | CDP-1,2-diisopentadecanoylglycerol (13-methyl-tetradecanoyl, iso-C15) + Glycerol 3-phosphate => CMP + H+ + Phosphatidylglycerophosphate (13-methyltetradecanoyl, iso-C15) | cytosol | 2.7.8.5 | g.239981.CDS.1650 or g.239981.CDS.1765 or g.239981.CDS.673 | -
isohexadecanoyl-1-acylglycerol-3-phosphate O-acyltransferase | 1-isohexadecanoyl-sn-glycerol 3-phosphate (14-methyl-pentadecanoyl, iso-C16) + fa6coa,Iso-C16:0 CoA Isohexadecanoyl-CoA => CoA + H+ + 1,2-diisohexadecanoyl-sn-glycerol 3-phosphate (14-methyl-pentadecanoyl, iso-C16) | cytosol | 2.3.1.51 | g.239981.CDS.794 or g.239981.CDS.1081 | -
isohexadecanoyl-phosphatidate cytidylyltransferase | CTP + H+ + 1,2-diisohexadecanoyl-sn-glycerol 3-phosphate (14-methyl-pentadecanoyl, iso-C16) => CDP-1,2-diisohexadecanoylglycerol (14-methyl-pentadecanoyl, iso-C16) + Diphosphate | cytosol | 2.7.7.41 | g.239981.CDS.1669 | -
isohexadecanoyl-CDPdiacylglycerolsn-glycerol-3-phosphate 3-phosphatidyltransferase | CDP-1,2-diisohexadecanoylglycerol (14-methyl-pentadecanoyl, iso-C16) + Glycerol 3-phosphate => CMP + H+ + Phosphatidylglycerophosphate (14-methylpentadecanoyl, iso-C16) | cytosol | 2.7.8.5 | g.239981.CDS.1650 or g.239981.CDS.673 or g.239981.CDS.1765 | -
1-tetradecanoyl-sn-glycerol 3-phosphate O-acyltransferase (n-C12:0) | 1-acyl-sn-glycerol 3-phosphate(2-) + Dodecanoyl-ACP (n-C12:0ACP) => acyl carrier protein + 1,2-didodecanoyl-sn-glycerol 3-phosphate | cytosol | 2.3.1.51 | g.239981.CDS.1081 or g.239981.CDS.794 | -
2-methylbutanoyl-CoA[acyl-carrier-protein] transferase | 2-methylbutanoyl-CoA(4-) + acyl carrier protein <=> 2-methylbutanoyl-ACP,2-methylbutyryl-ACP + CoA | cytosol | 2.3.1.180 | - | -
14-methyl-hexa-decanoyl-ACP[acyl-carrier-protein] transferase | 14-methyl-hexa-decanoyl-ACP + CoA <=> acyl carrier protein + fa12coa,Anteiso-C17:0 CoA Anteisoheptadecanoyl-CoA | cytosol | 2.3.1.180 | - | -
15-methyl-hexa-decanoyl-ACP[acyl-carrier-protein] transferase | 15-methyl-hexa-decanoyl-ACP + CoA <=> acyl carrier protein + fa11coa, Iso-C17:0 CoA Isoheptadecanoyl-CoA | cytosol | 2.3.1.180 | - | -
3-methylbutanoyl-CoA[acyl-carrier-protein] transferase | acyl carrier protein + Isovaleryl-CoA <=> 3-methylbutanoyl-ACP,isovaleryl-ACP + CoA | cytosol | 2.3.1.180 | - | -
Malonyl CoAacyl carrier protein S malonyltransferase | acyl carrier protein + Malonyl-CoA => CoA + Malonyl-[acyl-carrier protein] | cytosol | - | - | -
isoheptadecanoyl-1-acylglycerol-3-phosphate O-acyltransferase | 1-isoheptadecanoyl-sn-glycerol 3-phosphate (15-methyl-hexadecanoyl, iso-C17) + fa11coa, Iso-C17:0 CoA Isoheptadecanoyl-CoA => CoA + 1,2-diisoheptadecanoyl-sn-glycerol 3-phosphate (15-methyl-hexadecanoyl, iso-C17) | cytosol | 2.3.1.51 | g.239981.CDS.794 or g.239981.CDS.1081 | -
isoheptadecanoyl-phosphatidate cytidylyltransferase | CTP + H+ + 1,2-diisoheptadecanoyl-sn-glycerol 3-phosphate (15-methyl-hexadecanoyl, iso-C17) => CDP-1,2-diisoheptadecanoylglycerol (15-methyl-hexadecanoyl, iso-C17) + Diphosphate | cytosol | 2.7.7.41 | g.239981.CDS.1669 | -
isoheptadecanoyl-CDPdiacylglycerolsn-glycerol-3-phosphate 3-phosphatidyltransferase | CDP-1,2-diisoheptadecanoylglycerol (15-methyl-hexadecanoyl, iso-C17) + Glycerol 3-phosphate => CMP + H+ + Phosphatidylglycerophosphate (15-methyl-hexadecanoyl, iso-C17) | cytosol | 2.7.8.5 | g.239981.CDS.1650 or g.239981.CDS.673 or g.239981.CDS.1765 | -
isoheptadecanoyl-Phosphatidylglycerophosphate phosphohydrolase | H2O + Phosphatidylglycerophosphate (15-methyl-hexadecanoyl, iso-C17) => Phosphatidylglycerol (15-methyl-hexadecanoyl, iso-C17) + phosphate | cytosol | 3.1.3.27 | - | -
isoheptadecanoyl-cardiolipin synthase | 2 Phosphatidylglycerol (15-methyl-hexadecanoyl, iso-C17) <=> cardiolipin (15-methyl-hexadecanoyl, iso-C17) + Glycerol | cytosol | 2.7.8.- | - | -
stearoyl-cardiolipin synthase | 2 Phosphatidylglycerol (dioctadecanoyl, n-C18:0) <=> cardiolipin (tetraoctadecanoyl, n-C18:0) + Glycerol | cytosol | 2.7.8.- | - | -
anteisoheptadecanoyl-cardiolipin synthase | 2 Phosphatidylglycerol (14-methyl-hexadecanoyl, anteiso-C17) <=> cardiolipin (14-methyl-hexadecanoyl, anteiso-C17) + Glycerol | cytosol | 2.7.8.- | - | -
isoheptadecanoyl-CDPdiacylglycerol-serine O-phosphatidyltransferase | CDP-1,2-diisoheptadecanoylglycerol (15-methyl-hexadecanoyl, iso-C17) + L-serine => CMP + H+ + Phosphatidylserine (15-methyl-hexadecanoyl, iso-C17) | cytosol | 2.7.8.8 | - | -
isoheptadecanoyl-phosphatidylserine decarboxylase | H+ + Phosphatidylserine (15-methyl-hexadecanoyl, iso-C17) => CO2 + Phosphatidylethanolamine (15-methyl-hexadecanoyl, iso-C17) | cytosol | 4.1.1.65 | - | -
isoheptadecanoyl-glycerol-3-phosphate O-acyltransferase | Glycerol 3-phosphate + fa11coa, Iso-C17:0 CoA Isoheptadecanoyl-CoA => 1-isoheptadecanoyl-sn-glycerol 3-phosphate (15-methyl-hexadecanoyl, iso-C17) + CoA | cytosol | 2.3.1.15 | - | -
anteisoheptadecanoyl-1-acylglycerol-3-phosphate O-acyltransferase | 1-anteisoheptadecanoyl-sn-glycerol 3-phosphate (14-methyl-hexadecanoyl, anteiso-C17) + fa12coa,Anteiso-C17:0 CoA Anteisoheptadecanoyl-CoA => CoA + 1,2-dianteisoheptadecanoyl-sn-glycerol 3-phosphate (14-methyl-hexadecanoyl, anteiso-C17) | cytosol | 2.3.1.51 | g.239981.CDS.1081 or g.239981.CDS.794 | -
anteisoheptadecanoyl-phosphatidate cytidylyltransferase | CTP + H+ + 1,2-dianteisoheptadecanoyl-sn-glycerol 3-phosphate (14-methyl-hexadecanoyl, anteiso-C17) => CDP-1,2-dianteisoheptadecanoylglycerol (14-methyl-hexadecanoyl, anteiso-C17) + Diphosphate | cytosol | 2.7.7.41 | g.239981.CDS.1669 | -
anteisoheptadecanoyl-CDPdiacylglycerolsn-glycerol-3-phosphate 3-phosphatidyltransferase | CDP-1,2-dianteisoheptadecanoylglycerol (14-methyl-hexadecanoyl, anteiso-C17) + Glycerol 3-phosphate => CMP + H+ + Phosphatidylglycerophosphate (14-methyl-hexadecanoyl, anteiso-C17) | cytosol | 2.7.8.5 | g.239981.CDS.1765 or g.239981.CDS.673 or g.239981.CDS.1650 | -
anteisoheptadecanoyl-Phosphatidylglycerophosphate phosphohydrolase | H2O + Phosphatidylglycerophosphate (14-methyl-hexadecanoyl, anteiso-C17) => Phosphatidylglycerol (14-methyl-hexadecanoyl, anteiso-C17) + phosphate | cytosol | 3.1.3.27 | - | -
anteisoheptadecanoyl-CDPdiacylglycerol-serine O-phosphatidyltransferase | CDP-1,2-dianteisoheptadecanoylglycerol (14-methyl-hexadecanoyl, anteiso-C17) + L-serine => CMP + H+ + Phosphatidylserine (14-methyl-hexadecanoyl, anteiso-C17) | cytosol | 2.7.8.8 | - | -
anteisoheptadecanoyl-phosphatidylserine decarboxylase | H+ + Phosphatidylserine (14-methyl-hexadecanoyl, anteiso-C17) => CO2 + Phosphatidylethanolamine (14-methyl-hexadecanoyl, anteiso-C17) | cytosol | 4.1.1.65 | - | -
anteisoheptadecanoyl-glycerol-3-phosphate O-acyltransferase | fa12coa,Anteiso-C17:0 CoA Anteisoheptadecanoyl-CoA + Glycerol 3-phosphate => 1-anteisoheptadecanoyl-sn-glycerol 3-phosphate (14-methyl-hexadecanoyl, anteiso-C17) + CoA | cytosol | 2.3.1.15 | - | -
CDP-diacylglycerol synthetase (n-C12:0) | CTP + H+ + 1,2-didodecanoyl-sn-glycerol 3-phosphate => CDP-1,2-didodecanoylglycerol + Diphosphate | cytosol | 2.7.7.41 | g.239981.CDS.1669 | -
Phosphatidylglycerol synthase (n-C12:0) | CDP-1,2-didodecanoylglycerol + Glycerol 3-phosphate => CMP + H+ + Phosphatidylglycerophosphate (didodecanoyl, n-C12:0) | cytosol | 2.7.8.5 | g.239981.CDS.673 or g.239981.CDS.1765 or g.239981.CDS.1650 | -
1-tetradecanoyl-sn-glycerol 3-phosphate O-acyltransferase (n-C14:0) | 1-tetradecanoyl-sn-glycerol 3-phosphate + Myristoyl-ACP (n-C14:0ACP) => acyl carrier protein + 1,2-ditetradecanoyl-sn-glycerol 3-phosphate | cytosol | 2.3.1.51 | g.239981.CDS.1081 or g.239981.CDS.794 | -
1-tetradec-7-enoyl-sn-glycerol 3-phosphate O-acyltransferase (n-C14:1) | 1-tetradec-7-enoyl-sn-glycerol 3-phosphate + cis-tetradec-7-enoyl-[acyl-carrier protein] (n-C14:1) => acyl carrier protein + 1,2-ditetradec-7-enoyl-sn-glycerol 3-phosphate | cytosol | 2.3.1.51 | g.239981.CDS.794 or g.239981.CDS.1081 | -
CDP-diacylglycerol synthetase (n-C14:1) | CTP + H+ + 1,2-ditetradec-7-enoyl-sn-glycerol 3-phosphate => CDP-1,2-ditetradec-7-enoylglycerol + Diphosphate | cytosol | 2.7.7.41 | g.239981.CDS.1669 | -
Phosphatidylglycerol synthase (n-C14:1) | CDP-1,2-ditetradec-7-enoylglycerol + Glycerol 3-phosphate => CMP + H+ + Phosphatidylglycerophosphate (ditetradec-7-enoyl, n-C14:1) | cytosol | 2.7.8.5 | g.239981.CDS.1765 or g.239981.CDS.673 or g.239981.CDS.1650 | -
1-hexadecanoyl-sn-glycerol 3-phosphate O-acyltransferase (n-C16:0) | 1-hexadecanoyl-sn-glycerol 3-phosphate + Palmitoyl-ACP (n-C16:0ACP) => acyl carrier protein + 1,2-dihexadecanoyl-sn-glycerol 3-phosphate | cytosol | 2.3.1.51 | g.239981.CDS.1081 or g.239981.CDS.794 | -
1-hexadec-7-enoyl-sn-glycerol 3-phosphate O-acyltransferase (n-C16:1) | 1-hexadec-9-enoyl-sn-glycerol 3-phosphate + cis-hexadec-9-enoyl-[acyl-carrier protein] (n-C16:1) => acyl carrier protein + 1,2-dihexadec-9-enoyl-sn-glycerol 3-phosphate | cytosol | 2.3.1.51 | g.239981.CDS.794 or g.239981.CDS.1081 | -
CDP-diacylglycerol synthetase (n-C16:1) | CTP + H+ + 1,2-dihexadec-9-enoyl-sn-glycerol 3-phosphate => CDP-1,2-dihexadec-9-enoylglycerol + Diphosphate | cytosol | 2.7.7.41 | g.239981.CDS.1669 | -
Phosphatidylglycerol synthase (n-C16:1) | CDP-1,2-dihexadec-9-enoylglycerol + Glycerol 3-phosphate => CMP + H+ + Phosphatidylglycerophosphate (dihexadec-9-enoyl, n-C16:1) | cytosol | 2.7.8.5 | g.239981.CDS.673 or g.239981.CDS.1765 or g.239981.CDS.1650 | -
1-octadec-7-enoyl-sn-glycerol 3-phosphate O-acyltransferase (n-C18:1) | 1-octadec-11-enoyl-sn-glycerol 3-phosphate + cis-octadec-11-enoyl-[acyl-carrier protein] (n-C18:1) => acyl carrier protein + 1,2-dioctadec-11-enoyl-sn-glycerol 3-phosphate | cytosol | 2.3.1.51 | g.239981.CDS.1081 or g.239981.CDS.794 | -
CDP-diacylglycerol synthetase (n-C18:1) | CTP + H+ + 1,2-dioctadec-11-enoyl-sn-glycerol 3-phosphate => CDP-1,2-dioctadec-11-enoylglycerol + Diphosphate | cytosol | 2.7.7.41 | g.239981.CDS.1669 | -
Phosphatidylglycerol synthase (n-C18:1) | CDP-1,2-dioctadec-11-enoylglycerol + Glycerol 3-phosphate => CMP + H+ + Phosphatidylglycerophosphate (dioctadec-11-enoyl, n-C18:1) | cytosol | 2.7.8.5 | g.239981.CDS.673 or g.239981.CDS.1765 or g.239981.CDS.1650 | -
Glycerophosphodiester Phosphodiesterase (Glycerophosphocholine) | sn-Glycero-3-phosphocholine + H2O => Choline + Glycerol 3-phosphate + H+ | cytosol | 3.1.4.2, 3.1.4.46 | g.239981.CDS.1160 | -
glycerol-3-phosphate acyltransferase (C18:0) | Glycerol 3-phosphate + Octadecanoyl-ACP (n-C18:0ACP) => 1-octadecanoyl-sn-glycerol 3-phosphate + acyl carrier protein | cytosol | 2.3.1.15 | - | -
stearoyl-1-acylglycerol-3-phosphate O-acyltransferase | 1-octadecanoyl-sn-glycerol 3-phosphate + Stearoyl-CoA (n-C18:0CoA) => CoA + 1,2-dioctadecanoyl-sn-glycerol 3-phosphate | cytosol | 2.3.1.51 | g.239981.CDS.794 or g.239981.CDS.1081 | -
CDP-diacylglycerol synthetase (n-C18:0) | CTP + H+ + 1,2-dioctadecanoyl-sn-glycerol 3-phosphate => CDP-1,2-dioctadecanoylglycerol + Diphosphate | cytosol | 2.7.7.41 | g.239981.CDS.1669 | -
Phosphatidylglycerol synthase (n-C18:0) | CDP-1,2-dioctadecanoylglycerol + Glycerol 3-phosphate => CMP + H+ + Phosphatidylglycerophosphate (dioctadecanoyl, n-C18:0) | cytosol | 2.7.8.5 | g.239981.CDS.1765 or g.239981.CDS.673 or g.239981.CDS.1650 | -
phosphatidylglycerol phosphate phosphatase (n-C18:0) | H2O + Phosphatidylglycerophosphate (dioctadecanoyl, n-C18:0) => Phosphatidylglycerol (dioctadecanoyl, n-C18:0) + phosphate | cytosol | 3.1.3.27 | - | -
Phosphatidylserine syntase (n-C18:0) | CDP-1,2-dioctadecanoylglycerol + L-serine => CMP + H+ + phosphatidylserine (dioctadecanoyl, n-C18:0) | cytosol | 2.7.8.8 | - | -
Phosphatidylserine decarboxylase (n-C18:0) | H+ + phosphatidylserine (dioctadecanoyl, n-C18:0) => CO2 + phosphatidylethanolamine (dioctadecanoyl, n-C18:0) | cytosol | 4.1.1.65 | - | -
1-octadecanoyl-sn-glycerol 3-phosphate O-acyltransferase (n-C18:0) | 1-octadecanoyl-sn-glycerol 3-phosphate + Octadecanoyl-ACP (n-C18:0ACP) => acyl carrier protein + 1,2-dioctadecanoyl-sn-glycerol 3-phosphate | cytosol | 2.3.1.51 | g.239981.CDS.1081 or g.239981.CDS.794 | -
Lysophospholipase L1 (2-acylglycerophosphotidate, n-C18:0) | 1-octadecanoyl-sn-glycerol 3-phosphate + H2O => Glycerol 3-phosphate + H+ + octadecanoate (n-C18:0) | cytosol | 3.1.1.5 | g.239981.CDS.1050 or g.239981.CDS.1308 | -
glycerol-3-phosphate cytidylyltransferase | CTP + Glycerol 3-phosphate + H+ => CDPglycerol + Diphosphate | cytosol | 2.7.7.39 | - | -
Glycerol-3-Phosphate Dehydrogenase (NAD) | Glycerol 3-phosphate + NAD+ <=> Dihydroxyacetone phosphate + H+ + NADH | cytosol | 1.1.1.94 | g.239981.CDS.1406 or g.239981.CDS.1406 | -
Alkaline Phosphatase | Dihydroxyacetone phosphate + H2O => glycerone + phosphate | cytosol | 3.1.3.1 | g.239981.CDS.880 | -
glycerol-3-phosphate dehydrogenase (NADP) | Glycerol 3-phosphate + NADP+ => Dihydroxyacetone phosphate + H+ + NADPH | cytosol | 1.1.1.94 | g.239981.CDS.1406 or g.239981.CDS.1406 | -
Lysophospholipase L1 (2-acylglycerophosphotidate, n-C12:0) | 1-acyl-sn-glycerol 3-phosphate(2-) + H2O => laurate + Glycerol 3-phosphate + H+ | cytosol | 3.1.1.5 | g.239981.CDS.1050 or g.239981.CDS.1308 | -
Lysophospholipase L1 (2-acylglycerophosphotidate, n-C14:0) | 1-tetradecanoyl-sn-glycerol 3-phosphate + H2O => Glycerol 3-phosphate + H+ + tetradecanoate (n-C14:0) | cytosol | 3.1.1.5 | g.239981.CDS.1050 or g.239981.CDS.1308 | -
Lysophospholipase L1 (2-acylglycerophosphotidate, n-C14:1) | 1-tetradec-7-enoyl-sn-glycerol 3-phosphate + H2O => Glycerol 3-phosphate + H+ + tetradecenoate (n-C14:1) | cytosol | 3.1.1.5 | g.239981.CDS.1050 or g.239981.CDS.1308 | -
Lysophospholipase L1 (2-acylglycerophosphotidate, n-C16:0) | 1-hexadecanoyl-sn-glycerol 3-phosphate + H2O => Glycerol 3-phosphate + H+ + Hexadecanoate (n-C16:0) | cytosol | 3.1.1.5 | g.239981.CDS.1050 or g.239981.CDS.1308 | -
Lysophospholipase L1 (2-acylglycerophosphotidate, n-C16:1) | 1-hexadec-9-enoyl-sn-glycerol 3-phosphate + H2O => Glycerol 3-phosphate + H+ + Hexadecenoate (n-C16:1) | cytosol | 3.1.1.5 | g.239981.CDS.1050 or g.239981.CDS.1308 | -
Lysophospholipase L1 (2-acylglycerophosphotidate, n-C18:1) | 1-octadec-11-enoyl-sn-glycerol 3-phosphate + H2O => Glycerol 3-phosphate + H+ + octadecenoate (n-C18:1) | cytosol | 3.1.1.5 | g.239981.CDS.1050 or g.239981.CDS.1308 | -
Lysophospholipase L1 (2-acylglycerophosphoethanolamine, n-C12:0) | 1-Acyl-sn-glycero-3-phosphoethanolamine (n-C12:0) + H2O => laurate + sn-Glycero-3-phosphoethanolamine + H+ | cytosol | 3.1.1.5 | g.239981.CDS.1050 or g.239981.CDS.1308 | -
Glycerophosphodiester phosphodiesterase (Glycerophosphoethanolamine) | sn-Glycero-3-phosphoethanolamine + H2O => Ethanolamine + Glycerol 3-phosphate + H+ | cytosol | 3.1.4.46 | g.239981.CDS.1160 | -
Lysophospholipase L1 (2-acylglycerophosphoethanolamine, n-C14:0) | 1-Acyl-sn-glycero-3-phosphoethanolamine (n-C14:0) + H2O => sn-Glycero-3-phosphoethanolamine + H+ + tetradecanoate (n-C14:0) | cytosol | 3.1.1.5 | g.239981.CDS.1050 or g.239981.CDS.1308 | -
Lysophospholipase L1 (2-acylglycerophosphoethanolamine, n-C14:1) | 1-Acyl-sn-glycero-3-phosphoethanolamine (n-C14:1) + H2O => sn-Glycero-3-phosphoethanolamine + H+ + tetradecenoate (n-C14:1) | cytosol | 3.1.1.5 | g.239981.CDS.1050 or g.239981.CDS.1308 | -
Lysophospholipase L1 (2-acylglycerophosphoethanolamine, n-C16:0) | 1-Acyl-sn-glycero-3-phosphoethanolamine (n-C16:0) + H2O => sn-Glycero-3-phosphoethanolamine + H+ + Hexadecanoate (n-C16:0) | cytosol | 3.1.1.5 | g.239981.CDS.1050 or g.239981.CDS.1308 | -
Lysophospholipase L1 (2-acylglycerophosphoethanolamine, n-C16:1) | 1-Acyl-sn-glycero-3-phosphoethanolamine (n-C16:1) + H2O => sn-Glycero-3-phosphoethanolamine + H+ + Hexadecenoate (n-C16:1) | cytosol | 3.1.1.5 | g.239981.CDS.1050 or g.239981.CDS.1308 | -
Lysophospholipase L1 (2-acylglycerophosphoethanolamine, n-C18:0) | 1-Acyl-sn-glycero-3-phosphoethanolamine (n-C18:0) + H2O => sn-Glycero-3-phosphoethanolamine + H+ + octadecanoate (n-C18:0) | cytosol | 3.1.1.5 | g.239981.CDS.1050 or g.239981.CDS.1308 | -
Lysophospholipase L1 (2-acylglycerophosphoethanolamine, n-C18:1) | 1-Acyl-sn-glycero-3-phosphoethanolamine (n-C18:1) + H2O => sn-Glycero-3-phosphoethanolamine + H+ + octadecenoate (n-C18:1) | cytosol | 3.1.1.5 | g.239981.CDS.1050 or g.239981.CDS.1308 | -
Lysophospholipase L1 (2-acylglycerophosphoglycerol, n-C12:0) | 1-Acyl-sn-glycero-3-phosphoglycerol (n-C12:0) + H2O => laurate + Glycerophosphoglycerol + H+ | cytosol | 3.1.1.5 | g.239981.CDS.1050 or g.239981.CDS.1308 | -
Glycerophosphodiester phosphodiesterase (Glycerophosphoglycerol) | Glycerophosphoglycerol + H2O => Glycerol 3-phosphate + Glycerol + H+ | cytosol | 3.1.4.46 | g.239981.CDS.1160 | -
Lysophospholipase L1 (2-acylglycerophosphoglycerol, n-C14:0) | 1-Acyl-sn-glycero-3-phosphoglycerol (n-C14:0) + H2O => Glycerophosphoglycerol + H+ + tetradecanoate (n-C14:0) | cytosol | 3.1.1.5 | g.239981.CDS.1050 or g.239981.CDS.1308 | -
Lysophospholipase L1 (2-acylglycerophosphoglycerol, n-C14:1) | 1-Acyl-sn-glycero-3-phosphoglycerol (n-C14:1) + H2O => Glycerophosphoglycerol + H+ + tetradecenoate (n-C14:1) | cytosol | 3.1.1.5 | g.239981.CDS.1050 or g.239981.CDS.1308 | -
Lysophospholipase L1 (2-acylglycerophosphoglycerol, n-C16:0) | 1-Acyl-sn-glycero-3-phosphoglycerol (n-C16:0) + H2O => Glycerophosphoglycerol + H+ + Hexadecanoate (n-C16:0) | cytosol | 3.1.1.5 | g.239981.CDS.1050 or g.239981.CDS.1308 | -
Lysophospholipase L1 (2-acylglycerophosphoglycerol, n-C16:1) | 1-Acyl-sn-glycero-3-phosphoglycerol (n-C16:1) + H2O => Glycerophosphoglycerol + H+ + Hexadecenoate (n-C16:1) | cytosol | 3.1.1.5 | g.239981.CDS.1050 or g.239981.CDS.1308 | -
Lysophospholipase L1 (2-acylglycerophosphoglycerol, n-C18:0) | 1-Acyl-sn-glycero-3-phosphoglycerol (n-C18:0) + H2O => Glycerophosphoglycerol + H+ + octadecanoate (n-C18:0) | cytosol | 3.1.1.5 | g.239981.CDS.1050 or g.239981.CDS.1308 | -
Lysophospholipase L1 (2-acylglycerophosphoglycerol, n-C18:1) | 1-Acyl-sn-glycero-3-phosphoglycerol (n-C18:1) + H2O => Glycerophosphoglycerol + H+ + octadecenoate (n-C18:1) | cytosol | 3.1.1.5 | g.239981.CDS.1050 or g.239981.CDS.1308 | -
Lysophospholipase L2 (2-acylglycerophosphotidate, n-C12:0) | 2-dodecanoyl-sn-glycerol 3-phosphate + H2O => laurate + Glycerol 3-phosphate + 2 H+ | cytosol | 3.1.1.5 | g.239981.CDS.1050 or g.239981.CDS.1308 | -
Lysophospholipase L2 (2-acylglycerophosphotidate, n-C14:0) | 2-tetradecanoyl-sn-glycerol 3-phosphate + H2O => Glycerol 3-phosphate + 2 H+ + tetradecanoate (n-C14:0) | cytosol | 3.1.1.5 | g.239981.CDS.1050 or g.239981.CDS.1308 | -
Lysophospholipase L2 (2-acylglycerophosphotidate, n-C14:1) | 2-tetradec-7-enoyl-sn-glycerol 3-phosphate + H2O => Glycerol 3-phosphate + 2 H+ + tetradecenoate (n-C14:1) | cytosol | 3.1.1.5 | g.239981.CDS.1050 or g.239981.CDS.1308 | -
Lysophospholipase L2 (2-acylglycerophosphotidate, n-C16:0) | 2-hexadecanoyl-sn-glycerol 3-phosphate + H2O => Glycerol 3-phosphate + 2 H+ + Hexadecanoate (n-C16:0) | cytosol | 3.1.1.5 | g.239981.CDS.1050 or g.239981.CDS.1308 | -
Lysophospholipase L2 (2-acylglycerophosphotidate, n-C16:1) | 2-hexadec-9-enoyl-sn-glycerol 3-phosphate + H2O => Glycerol 3-phosphate + 2 H+ + Hexadecenoate (n-C16:1) | cytosol | 3.1.1.5 | g.239981.CDS.1050 or g.239981.CDS.1308 | -
Lysophospholipase L2 (2-acylglycerophosphotidate, n-C18:0) | 2-octadecanoyl-sn-glycerol 3-phosphate + H2O => Glycerol 3-phosphate + 2 H+ + octadecanoate (n-C18:0) | cytosol | 3.1.1.5 | g.239981.CDS.1050 or g.239981.CDS.1308 | -
Lysophospholipase L2 (2-acylglycerophosphotidate, n-C18:1) | 2-octadec-11-enoyl-sn-glycerol 3-phosphate + H2O => Glycerol 3-phosphate + 2 H+ + octadecenoate (n-C18:1) | cytosol | 3.1.1.5 | g.239981.CDS.1050 or g.239981.CDS.1308 | -
Lysophospholipase L2 (2-acylglycerophosphoethanolamine, n-C12:0) | 2-Acyl-sn-glycero-3-phosphoethanolamine (n-C12:0) + H2O => laurate + sn-Glycero-3-phosphoethanolamine + H+ | cytosol | 3.1.1.5 | g.239981.CDS.1050 or g.239981.CDS.1308 | -
Lysophospholipase L2 (2-acylglycerophosphoethanolamine, n-C14:0) | 2-Acyl-sn-glycero-3-phosphoethanolamine (n-C14:0) + H2O => sn-Glycero-3-phosphoethanolamine + H+ + tetradecanoate (n-C14:0) | cytosol | 3.1.1.5 | g.239981.CDS.1050 or g.239981.CDS.1308 | -
Lysophospholipase L2 (2-acylglycerophosphoethanolamine, n-C14:1) | 2-Acyl-sn-glycero-3-phosphoethanolamine (n-C14:1) + H2O => sn-Glycero-3-phosphoethanolamine + H+ + tetradecenoate (n-C14:1) | cytosol | 3.1.1.5 | g.239981.CDS.1050 or g.239981.CDS.1308 | -
Lysophospholipase L2 (2-acylglycerophosphoethanolamine, n-C16:0) | 2-Acyl-sn-glycero-3-phosphoethanolamine (n-C16:0) + H2O => sn-Glycero-3-phosphoethanolamine + H+ + Hexadecanoate (n-C16:0) | cytosol | 3.1.1.5 | g.239981.CDS.1050 or g.239981.CDS.1308 | -
Lysophospholipase L2 (2-acylglycerophosphoethanolamine, n-C16:1) | 2-Acyl-sn-glycero-3-phosphoethanolamine (n-C16:1) + H2O => sn-Glycero-3-phosphoethanolamine + H+ + Hexadecenoate (n-C16:1) | cytosol | 3.1.1.5 | g.239981.CDS.1050 or g.239981.CDS.1308 | -
Lysophospholipase L2 (2-acylglycerophosphoethanolamine, n-C18:0) | 2-Acyl-sn-glycero-3-phosphoethanolamine (n-C18:0) + H2O => sn-Glycero-3-phosphoethanolamine + H+ + octadecanoate (n-C18:0) | cytosol | 3.1.1.5 | g.239981.CDS.1050 or g.239981.CDS.1308 | -
Lysophospholipase L2 (2-acylglycerophosphoethanolamine, n-C18:1) | 2-Acyl-sn-glycero-3-phosphoethanolamine (n-C18:1) + H2O => sn-Glycero-3-phosphoethanolamine + H+ + octadecenoate (n-C18:1) | cytosol | 3.1.1.5 | g.239981.CDS.1050 or g.239981.CDS.1308 | -
Lysophospholipase L2 (2-acylglycerophosphoglycerol, n-C12:0) | 2-Acyl-sn-glycero-3-phosphoglycerol (n-C12:0) + H2O => laurate + Glycerophosphoglycerol + H+ | cytosol | 3.1.1.5 | g.239981.CDS.1050 or g.239981.CDS.1308 | -
Lysophospholipase L2 (2-acylglycerophosphoglycerol, n-C14:0) | 2-Acyl-sn-glycero-3-phosphoglycerol (n-C14:0) + H2O => Glycerophosphoglycerol + H+ + tetradecanoate (n-C14:0) | cytosol | 3.1.1.5 | g.239981.CDS.1050 or g.239981.CDS.1308 | -
Lysophospholipase L2 (2-acylglycerophosphoglycerol, n-C14:1) | 2-Acyl-sn-glycero-3-phosphoglycerol (n-C14:1) + H2O => Glycerophosphoglycerol + H+ + tetradecenoate (n-C14:1) | cytosol | 3.1.1.5 | g.239981.CDS.1050 or g.239981.CDS.1308 | -
Lysophospholipase L2 (2-acylglycerophosphoglycerol, n-C16:0) | 2-Acyl-sn-glycero-3-phosphoglycerol (n-C16:0) + H2O => Glycerophosphoglycerol + H+ + Hexadecanoate (n-C16:0) | cytosol | 3.1.1.5 | g.239981.CDS.1050 or g.239981.CDS.1308 | -
Lysophospholipase L2 (2-acylglycerophosphoglycerol, n-C16:1) | 2-Acyl-sn-glycero-3-phosphoglycerol (n-C16:1) + H2O => Glycerophosphoglycerol + H+ + Hexadecenoate (n-C16:1) | cytosol | 3.1.1.5 | g.239981.CDS.1050 or g.239981.CDS.1308 | -
Lysophospholipase L2 (2-acylglycerophosphoglycerol, n-C18:0) | 2-Acyl-sn-glycero-3-phosphoglycerol (n-C18:0) + H2O => Glycerophosphoglycerol + H+ + octadecanoate (n-C18:0) | cytosol | 3.1.1.5 | g.239981.CDS.1050 or g.239981.CDS.1308 | -
Lysophospholipase L2 (2-acylglycerophosphoglycerol, n-C18:1) | 2-Acyl-sn-glycero-3-phosphoglycerol (n-C18:1) + H2O => Glycerophosphoglycerol + H+ + octadecenoate (n-C18:1) | cytosol | 3.1.1.5 | g.239981.CDS.1050 or g.239981.CDS.1308 | -
Phosphoethanolamine Cytidyltransferase | CTP + O-phosphonatoethanaminium(1-) + H+ => CDP-ethanolamine(1-) + Diphosphate | cytosol | 2.7.7.14 | g.239981.CDS.449 | -

Subsystem: Glycerophospholipid metabolism